MapMan bin: Protein biosynthesis > translation initiation > Pre-Initiation Complex (PIC) module
Species: Oryza sativa Japonica Group
Database: MapMan bin assignment (MapMan store resource 541)
Identifier: 17.3.1
Parent bin: Protein biosynthesis > translation initiation
Child terms with annotated genes: Protein biosynthesis > translation initiation > Pre-Initiation Complex (PIC) module > eIF1 PIC assembly factor activity (5); Protein biosynthesis > translation initiation > Pre-Initiation Complex (PIC) module > eIF2 Met-tRNA binding factor activity (19); Protein biosynthesis > translation initiation > Pre-Initiation Complex (PIC) module > eIF3 mRNA-to-PIC binding complex (19)

Protein biosynthesis > translation initiation > Pre-Initiation Complex (PIC) module > eIF1 PIC assembly factor activity (5):
- LOC4324136 (protein translation factor SUI1 homolog)
- LOC4329091 (eukaryotic translation initiation factor 1A)
- LOC4339216 (protein translation factor SUI1 homolog)
- LOC4340958 (eukaryotic translation initiation factor 1A)
- LOC4343445 (protein translation factor SUI1 homolog)

Protein biosynthesis > translation initiation > Pre-Initiation Complex (PIC) module > eIF2 Met-tRNA binding factor activity (19):
- LOC4331104 (uncharacterized LOC4331104)
- LOC4332538 (eukaryotic translation initiation factor 2 subunit alpha homolog)
- LOC4332744 (eukaryotic translation initiation factor 2 subunit beta)
- LOC4333565 (probable translation initiation factor eIF-2B subunit delta)
- LOC4333935 (protein ILITYHIA)
- LOC4336257 (eIF-2-alpha kinase GCN2)
- LOC4340947 (uncharacterized LOC4340947)
- LOC4344300 (eukaryotic translation initiation factor 2 subunit beta)
- LOC4344379 (eukaryotic translation initiation factor 2 subunit alpha homolog)
- LOC4346742 (eukaryotic translation initiation factor 5)
- LOC4348536 (translation initiation factor eIF-2B subunit beta)
- LOC4350359 (uncharacterized LOC4350359)
- LOC4351657 (eukaryotic translation initiation factor 2 subunit gamma)
- LOC4352258 (uncharacterized LOC4352258)
- LOC4352748 (eukaryotic translation initiation factor 2 subunit gamma)
- LOC4352805 (uncharacterized LOC4352805)
- LOC9266599 (ABC transporter F family member 3)
- LOC9272123 (eukaryotic translation initiation factor 5)
- LOC_Os04g41530

Protein biosynthesis > translation initiation > Pre-Initiation Complex (PIC) module > eIF3 mRNA-to-PIC binding complex (19):
- LOC4339203 (uncharacterized LOC4339203)
- LOC4328129 (uncharacterized LOC4328129)
- LOC4342306 (eukaryotic translation initiation factor 3 subunit C)
- LOC4335611 (eukaryotic translation initiation factor 3 subunit H)
- LOC4337552 (eukaryotic translation initiation factor 3 subunit F)
- LOC4349446 (eukaryotic translation initiation factor 3 subunit B)
- LOC4345234 (eukaryotic translation initiation factor 3 subunit I)
- LOC4342489 (eukaryotic translation initiation factor 3 subunit E)
- LOC4343324 (eukaryotic translation initiation factor 3 subunit E)
- LOC4330963 (uncharacterized LOC4330963)
- LOC4342741 (eukaryotic translation initiation factor 3 subunit E)
- LOC4338229 (eukaryotic translation initiation factor 3 subunit I)
- LOC4327193 (uncharacterized LOC4327193)
- LOC4339634 (eukaryotic translation initiation factor 3 subunit D)
- LOC4334895 (eukaryotic translation initiation factor 3 subunit M)
- LOC4330962 (uncharacterized LOC4330962)
- LOC4331842 (eukaryotic translation initiation factor 3 subunit K-like)
- LOC4338152 (uncharacterized LOC4338152)
- LOC4326038 (eukaryotic translation initiation factor 3 subunit A)
